Phosphatidylethanolamine biosynthesis in Acinetobacter rudis CIP 110305

Class: Phospholipid metabolism. Proteins placed by automatic annotation (unreviewed entries).

Sub-pathway: phosphatidylethanolamine from CDP-diacylglycerol
Step 2 of 2: phosphatidylserine decarboxylase (EC 4.1.1.65). Genes: psd (F945_00104, S3P5T2)
  a 1,2-diacyl-sn-glycero-3-phospho-L-serine + H(+) = a 1,2-diacyl-sn-glycero-3-phosphoethanolamine + CO2 [RHEA:20828]
